DTTP biosynthesis in Sulfodiicoccus acidiphilus

Class: Pyrimidine metabolism. Proteins placed by automatic annotation (unreviewed entries).

Member: thymidylate synthase (FAD) (EC 2.1.1.148). Genes: thyX (HS1genome_0204, A0A348B0W3)
  dUMP + (6R)-5,10-methylene-5,6,7,8-tetrahydrofolate + NADPH + H(+) = dTMP + (6S)-5,6,7,8-tetrahydrofolate + NADP(+) [RHEA:29043]
